Organism: Glycine max
Source: MapMan bin assignment (MapMan store resource 533)

Genes assigned to this bin (7):
LOC100784982 LOC100779658 glyma.17g203500 LOC100793562 LOC100776620 LOC100797490 LOC100780730

MapMan bin: Nutrient uptake > transition metal homeostasis > transport > molybdate transporter (MOT)
Identifier: 25.4.4.13
Parent bin: Nutrient uptake > transition metal homeostasis > transport
